Organism: Triticum dicoccoides

Inferred computationally, by protein orthology, from the curated rice pathway; names of forms and residue numbers follow that pathway's proteins.

Steps:

Step 1: sucrose+sucrose->1-kestotriose+beta-D-glucose
2 Suc -> 1-kestotriose + beta-D-glucose
Location: cytosol
Catalyst: beta-fructofuranosidase, sucrose 1F-fructosyltransferase activity (EC 2.4.1.99)
Where:
  Suc = sucrose
  1-kestotriose = 1-kestose
  beta-D-glucose = D-glucopyranose
  beta-fructofuranosidase = any of Homologues of glycosyl hydrolases (LOC_OS02G01590.1), Homologues of glycosyl hydrolases (LOC_OS04G45290.1)
  Homologues of glycosyl hydrolases (LOC_OS02G01590.1) = any of LOC119319335, LOC119323661, LOC119321898, TRIDC6BG003650, LOC119319334
  Homologues of glycosyl hydrolases (LOC_OS04G45290.1) = any of LOC119365033, TRIDC2AG055570

Genes (7): LOC119319334, LOC119319335, LOC119321898, LOC119323661, LOC119365033, TRIDC2AG055570, TRIDC6BG003650

These steps make up the pathway: Fructan biosynthesis
Plant Reactome R-TDI-1119360; GO: fructan biosynthetic process (GO:0010146)

Parent pathway: Carbohydrate metabolism